L-tyrosine biosynthesis in Thermasporomyces composti

Class: Amino-acid biosynthesis. Proteins placed by automatic annotation (unreviewed entries).

Sub-pathway: (4-hydroxyphenyl)pyruvate from prephenate (NAD(+) route)
Step 1 of 1: prephenate dehydrogenase (EC 1.3.1.12). Genes: DFJ64_3516 (A0A3D9V952)
  prephenate + NAD(+) = 3-(4-hydroxyphenyl)pyruvate + CO2 + NADH [RHEA:13869]
